Valine, leucine and isoleucine degradation in Massilia yuzhufengensis CGMCC 1 12041
Subsystem of EMBL GEMs Massilia yuzhufengensis CGMCC 1 12041, a genome-scale metabolic model of Massilia yuzhufengensis CGMCC 1 12041. It holds 7 reactions and 8 genes.
The model file names no subsystems; reactions are grouped by the subsystem or pathway that their identifiers have in BiGG, VMH, KEGG or MetaCyc, so a group may be only a fragment of its pathway.

reaction | equation | compartment | EC | gene rule | PMID
3-hydroxyacyl-CoA dehydratase (3-hydroxyisobutyryl-CoA) (mitochondria) | H2O + 2-Methylprop-2-enoyl-CoA → (S)-3-Hydroxyisobutyryl-CoA | cytosol | 4.2.1.17 | - | -
2 Methylprop 2 enoyl CoA  2 Methylbut 2 enoyl CoA | H2O + Trans-2-Methylbut-2-enoyl-CoA ⇌ (S)-3-Hydroxy-2-methylbutyryl-CoA | cytosol | 4.2.1.17 | WP_091873046.1 | -
3 hydroxyacyl CoA dehydrogenase  2 Methylacetoacetyl CoA | NAD+ + (S)-3-Hydroxy-2-methylbutyryl-CoA ⇌ H+ + NADH + 2-Methyl-3-acetoacetyl-CoA | cytosol | 1.1.1.35 | WP_091875042.1 | -
2-Methylacetyl-CoA thiolase | CoA + 2-Methyl-3-acetoacetyl-CoA → Acetyl-CoA + Propanoyl-CoA | cytosol | 2.3.1.9 | WP_091869861.1 or WP_091875043.1 | -
2-oxoisovalerate dehydrogenase (acylating; 4-methyl-2-oxopentaoate) | 4-Methyl-2-oxopentanoate + CoA + NAD+ → CO2 + NADH + Isovaleryl-CoA | cytosol | 1.2.1.25 | WP_091875582.1 and WP_091875583.1 and WP_091875584.1 and WP_091875585.1 | -
2-oxoisovalerate dehydrogenase (acylating; 3-methyl-2-oxobutanoate) | 3-Methyl-2-oxobutanoate + CoA + NAD+ → CO2 + NADH + Isobutyryl-CoA | cytosol | 1.2.1.25 | WP_091875582.1 and WP_091875583.1 and WP_091875584.1 and WP_091875585.1 | -
2-oxoisovalerate dehydrogenase (acylating; 3-methyl-2-oxopentanoate) | (S)-3-Methyl-2-oxopentanoate + CoA + NAD+ → CO2 + NADH + 2-Methylbutanoyl-CoA | cytosol | 1.2.1.25 | WP_091875582.1 and WP_091875583.1 and WP_091875584.1 and WP_091875585.1 | -

Genes: WP_091873046.1, WP_091875042.1, WP_091869861.1, WP_091875043.1, WP_091875582.1, WP_091875583.1, WP_091875584.1, WP_091875585.1